# C5-Branched dibasic acid metabolism - Nitrobacter sp. CN101
KEGG pathway nitr00660
Organism: Nitrobacter sp. CN101
Derived from the reference map by orthology, which does not show that the pathway is active here.
Only part of this genome's gene assignments is listed here.
Class: Metabolism > Carbohydrate metabolism

Reactions
Itaconate <=> Itaconyl-CoA. ATP + Itaconate + CoA <=> ADP + Orthophosphate + Itaconyl-CoA (R02404, EC 6.2.1.5). Catalysed by succinyl-CoA synthetase alpha subunit: sucD (NvuCN101_05760); succinyl-CoA synthetase beta subunit: sucC (NvuCN101_05770).
